Phytoene biosynthesis in Pilimelia terevasa

Class: Carotenoid biosynthesis. Proteins placed by automatic annotation (unreviewed entries).

Other members. Genes: GCM10010124_01140 (A0A8J3BCZ0)
